Coenzyme A biosynthesis in Petrotoga miotherma DSM 10691

Class: Cofactor biosynthesis. Proteins placed by automatic annotation (unreviewed entries).

Sub-pathway: CoA from (R)-pantothenate
Step 1 of 5: pantothenate kinase (EC 2.7.1.33). Genes: coaX (X928_03105, A0A2K1PEV4)
  (R)-pantothenate + ATP = (R)-4'-phosphopantothenate + ADP + H(+) [RHEA:16373]
Step 3 of 5: phosphopantothenoylcysteine decarboxylase (EC 4.1.1.36); phosphopantothenate--cysteine ligase (CTP) (EC 6.3.2.5). Genes: coaBC (X928_03625, A0A2K1PE89)
  N-[(R)-4-phosphopantothenoyl]-L-cysteine + H(+) = (R)-4'-phosphopantetheine + CO2 [RHEA:16793]
  (R)-4'-phosphopantothenate + L-cysteine + CTP = N-[(R)-4-phosphopantothenoyl]-L-cysteine + CMP + diphosphate + H(+) [RHEA:19397]
Step 4 of 5: pantetheine-phosphate adenylyltransferase (EC 2.7.7.3). Genes: coaD (X928_00250, A0A2K1PID4)
  (R)-4'-phosphopantetheine + ATP + H(+) = 3'-dephospho-CoA + diphosphate [RHEA:19801]
Step 5 of 5: dephospho-CoA kinase (EC 2.7.1.24). Genes: coaE (X928_01830, A0A2K1PGW1)
  3'-dephospho-CoA + ATP = ADP + CoA + H(+) [RHEA:18245]
